EMBL GEMs Prevotella oryzae DSM 17970: Transport, Outer Membrane Porin
Organism: Prevotella oryzae DSM 17970
74 reactions and 2 genes.
The model file names no subsystems; reactions are grouped by the subsystem or pathway that their identifiers have in BiGG, VMH, KEGG or MetaCyc, so a group may be only a fragment of its pathway.

- L-alanine-D-glutamate-meso-2,6-diaminoheptanedioate [extracellular space] ⇌ L-alanine-D-glutamate-meso-2,6-diaminoheptanedioate [periplasm]. LalaDgluMdap (tripeptide) transport via diffusion (extracellular to periplasm), no gene assigned.
- Acetate [extracellular space] ⇌ Acetate [periplasm]. Acetate transport via diffusion (extracellular to periplasm), encoded by WP_036878745.1.
- Adenine [extracellular space] ⇌ Adenine [periplasm]. Adenine transport via diffusion (extracellular to periplasm), no gene assigned.
- D-Alanyl-D-alanine [extracellular space] ⇌ D-Alanyl-D-alanine [periplasm]. D-alanyl-D-alanine (DalaDala) transport via diffusion (extracellular to periplasm), no gene assigned.
- AMP [extracellular space] ⇌ AMP [periplasm]. AMP transport via diffusion (extracellular to periplasm), no gene assigned.
- N-Acetyl-D-glucosamine(anhydrous)N-Acetylmuramic acid [extracellular space] ⇌ N-Acetyl-D-glucosamine(anhydrous)N-Acetylmuramic acid [periplasm]. GlcNAc-anhMurNAc transport via diffusion (extracellular to periplasm), no gene assigned.
- L-Asparagine [extracellular space] ⇌ L-Asparagine [periplasm]. L-asparagine transport via diffusion (extracellular to periplasm), no gene assigned.
- Arsenite [extracellular space] ⇌ Arsenite [periplasm]. Arsenite transport via diffusion (extracellular to periplasm), no gene assigned.
- L-Aspartate [extracellular space] ⇌ L-Aspartate [periplasm]. L-aspartate transport via diffusion (extracellular to periplasm), no gene assigned.
- Butyrate (n-C4:0) [extracellular space] ⇌ Butyrate (n-C4:0) [periplasm]. Butyrate transport via diffusion (extracellular to periplasm), encoded by WP_036878745.1.
- Calcium [extracellular space] ⇌ Calcium [periplasm]. Calcium (Ca+2) transport via diffusion (extracellular to periplasm) (EC 3.6.3.8), encoded by WP_036878745.1.
- Cadmium [extracellular space] ⇌ Cadmium [periplasm]. Cadmium (Cd+2) transport via diffusion (extracellular to periplasm), encoded by WP_036878745.1.
- Chloride [extracellular space] ⇌ Chloride [periplasm]. Chloride (Cl-1) transport via diffusion (extracellular to periplasm), encoded by WP_036878745.1.
- CMP [extracellular space] ⇌ CMP [periplasm]. CMP transport via diffusion (extracellular to periplasm), no gene assigned.
- CO2 [extracellular space] ⇌ CO2 [periplasm]. CO2 transport via diffusion (extracellular to periplasm), encoded by WP_036878745.1.
- Co2+ [extracellular space] ⇌ Co2+ [periplasm]. Cobalt (Co+2) transport via diffusion (extracellular to periplasm), encoded by WP_036878745.1.
- Cu2+ [extracellular space] ⇌ Cu2+ [periplasm]. Copper (Cu+2) transport via diffusion (extracellular to periplasm), encoded by WP_036878745.1.
- L-Cysteine [extracellular space] ⇌ L-Cysteine [periplasm]. L-cysteine transport via diffusion (extracellular to periplasm), no gene assigned.
- D-Alanine [extracellular space] ⇌ D-Alanine [periplasm]. D-Alanine transport via diffusion (extracellular to periplasm), no gene assigned.
- DAMP [extracellular space] ⇌ DAMP [periplasm]. DAMP transport via diffusion (extracellular to periplasm), no gene assigned.
- Decanoate (n-C10:0) [extracellular space] ⇌ Decanoate (n-C10:0) [periplasm]. Decanoate transport via diffusion (extracellular to periplasm), no gene assigned.
- DCMP [extracellular space] ⇌ DCMP [periplasm]. DCMP transport via diffusion (extracellular to periplasm), no gene assigned.
- DGMP [extracellular space] ⇌ DGMP [periplasm]. DGMP transport via diffusion (extracellular to periplasm), no gene assigned.
- DIMP [extracellular space] ⇌ DIMP [periplasm]. DIMP transport via diffusion (extracellular to periplasm), no gene assigned.
- DUMP [extracellular space] ⇌ DUMP [periplasm]. DUMP transport via diffusion (extracellular to periplasm), no gene assigned.
- Ethanol [extracellular space] ⇌ Ethanol [periplasm]. Ethanol transport via diffusion (extracellular to periplasm), encoded by WP_036878745.1.
- Fe2+ [extracellular space] ⇌ Fe2+ [periplasm]. Iron (II) transport via diffusion (extracellular to periplasm), encoded by WP_036878745.1.
- Fe3+ [extracellular space] ⇌ Fe3+ [periplasm]. Iron (III) transport via diffusion (extracellular to periplasm), encoded by WP_036878745.1.
- Formate [extracellular space] ⇌ Formate [periplasm]. Formate transport via diffusion (extracellular to periplasm), encoded by WP_036878745.1.
- D-Fructuronate [extracellular space] ⇌ D-Fructuronate [periplasm]. D-fructuronate transport via diffusion (extracellular), no gene assigned.
- L-Fucose [extracellular space] ⇌ L-Fucose [periplasm]. L-fucose transport via diffusion (extracellular to periplasm), no gene assigned.
- Sn-Glycero-3-phosphoethanolamine [extracellular space] ⇌ Sn-Glycero-3-phosphoethanolamine [periplasm]. Glycero-3-phosphoethanolamine transport via diffusion (extracellular to periplasm), no gene assigned.
- Beta D-Galactose [extracellular space] ⇌ Beta D-Galactose [periplasm]. Beta D-galactose transport via diffusion (extracellular to periplasm), no gene assigned.
- D-Galactose [extracellular space] ⇌ D-Galactose [periplasm]. D-galactose transport via diffusion (extracellular to periplasm), no gene assigned.
- D-Galacturonate [extracellular space] ⇌ D-Galacturonate [periplasm]. D-galacturonate transport via diffusion (extracellular to periplasm), encoded by WP_036878745.1.
- D-Glucose [extracellular space] ⇌ D-Glucose [periplasm]. Glucose transport via diffusion (extracellular to periplasm), no gene assigned.
- D-Glucuronate [extracellular space] ⇌ D-Glucuronate [periplasm]. D-glucuronat transport via diffusion (extracellular to periplasm), encoded by WP_036878745.1.
- L-Glutamine [extracellular space] ⇌ L-Glutamine [periplasm]. L-glutamine transport via diffusion (extracellular to periplasm), no gene assigned.
- L-Glutamate [extracellular space] ⇌ L-Glutamate [periplasm]. L-glutamate transport via diffusion (extracellular to periplasm), no gene assigned.
- Glycerol [extracellular space] ⇌ Glycerol [periplasm]. Glycerol transport via diffusion (extracellular to periplasm), encoded by WP_036878745.1.
- GMP [extracellular space] ⇌ GMP [periplasm]. GMP transport via diffusion (extracellular to periplasm), no gene assigned.
- H2O [extracellular space] ⇌ H2O [periplasm]. H2O transport via diffusion (extracellular to periplasm), encoded by WP_036878229.1 or WP_036878745.1 (can also be spontaneous).
- H2 [extracellular space] ⇌ H2 [periplasm]. Hydrogen transport via diffusion (extracellular to periplasm), encoded by WP_036878745.1.
- H+ [extracellular space] ⇌ H+ [periplasm]. Proton transport via diffusion (extracellular to periplasm), encoded by WP_036878745.1.
- Hexanoate (n-C6:0) [extracellular space] ⇌ Hexanoate (n-C6:0) [periplasm]. Hexanoate transport via diffusion (extracellular to periplasm), no gene assigned.
- L-Isoleucine [extracellular space] ⇌ L-Isoleucine [periplasm]. L-isoleucine transport via diffusion (extracellular to periplasm), encoded by WP_036878745.1.
- Myo-Inositol [extracellular space] ⇌ Myo-Inositol [periplasm]. Inositol transport via diffusion (extracellular to periplasm), no gene assigned.
- Potassium [extracellular space] ⇌ Potassium [periplasm]. Potassium transport via diffusion (extracellular to periplasm), encoded by WP_036878745.1.
- L-alanine-L-glutamate [extracellular space] ⇌ L-alanine-L-glutamate [periplasm]. L-alanyl-L-glutamate transport via diffusion (extracellular to periplasm), no gene assigned.
- Lactose [extracellular space] ⇌ Lactose [periplasm]. Lactose transport via diffusion (extracellular to periplasm), no gene assigned.
- L-Leucine [extracellular space] ⇌ L-Leucine [periplasm]. L-leucine transport via diffusion (extracellular to periplasm), encoded by WP_036878745.1.
- L-Lyxose [extracellular space] ⇌ L-Lyxose [periplasm]. L-Lyxose transport via diffusion (extracellular to periplasm), no gene assigned.
- Methanol [extracellular space] ⇌ Methanol [periplasm]. Methanol transport via diffusion (extracellular to periplasm), encoded by WP_036878745.1.
- Magnesium [extracellular space] ⇌ Magnesium [periplasm]. Magnesium (Mg+2) transport via diffusion (extracellular to periplasm), encoded by WP_036878745.1.
- Mn2+ [extracellular space] ⇌ Mn2+ [periplasm]. Manganese (Mn+2) transport via diffusion (extracellular to periplasm), encoded by WP_036878745.1.
- Sodium [extracellular space] ⇌ Sodium [periplasm]. Sodium transport via diffusion (extracellular to periplasm), encoded by WP_036878745.1.
- Ammonium [extracellular space] ⇌ Ammonium [periplasm]. Ammonia transport via diffusion (extracellular to periplasm), encoded by WP_036878745.1 (can also be spontaneous).
- Nickel [extracellular space] ⇌ Nickel [periplasm]. Nickel transport via diffusion (extracellular to periplasm), encoded by WP_036878745.1.
- Nitrite [extracellular space] ⇌ Nitrite [periplasm]. Nitrite transport via diffusion (extracellular to periplasm), encoded by WP_036878745.1.
- Nitrate [extracellular space] ⇌ Nitrate [periplasm]. Nitrate transport via diffusion (extracellular to periplasm), encoded by WP_036878745.1.
- Phosphate [extracellular space] ⇌ Phosphate [periplasm]. Phosphate transport via diffusion (extracellular to periplasm), encoded by WP_036878745.1.
- Propionate (n-C3:0) [extracellular space] ⇌ Propionate (n-C3:0) [periplasm]. Propionate transport via diffusion, encoded by WP_036878745.1.
- L-Prolinylglycine [extracellular space] ⇌ L-Prolinylglycine [periplasm]. L-Prolinylglycine transport via diffusion (extracellular to periplasm), no gene assigned.
- Pyruvate [extracellular space] ⇌ Pyruvate [periplasm]. Pyruvate transport via diffusion (extracellular to periplasm), encoded by WP_036878745.1.
- D-Ribose [extracellular space] ⇌ D-Ribose [periplasm]. Ribose transport via diffusion (extracellular to periplasm), no gene assigned.
- L-Rhamnose [extracellular space] ⇌ L-Rhamnose [periplasm]. L-rhamnose transport via diffusion (extracellular to periplasm), no gene assigned.
- Sulfate [extracellular space] ⇌ Sulfate [periplasm]. Sulfate transport via diffusion (extracellular to periplasm), encoded by WP_036878745.1.
- D-tartrate [extracellular space] ⇌ D-tartrate [periplasm]. D-tartrate transport via diffusion (extracellular to periplasm), no gene assigned.
- Thymidine [extracellular space] ⇌ Thymidine [periplasm]. Thymidine transport via diffusion (extracellular to periplasm), no gene assigned.
- UMP [extracellular space] ⇌ UMP [periplasm]. UMP transport via diffusion (extracellular to periplasm), no gene assigned.
- L-Valine [extracellular space] ⇌ L-Valine [periplasm]. L-valine transport via diffusion (extracellular to periplasm), encoded by WP_036878745.1.
- Xanthosine 5'-phosphate [extracellular space] ⇌ Xanthosine 5'-phosphate [periplasm]. XMP transport via diffusion (extracellular to periplasm), no gene assigned.
- D-Xylose [extracellular space] ⇌ D-Xylose [periplasm]. D-xylose transport via diffusion (extracellular to periplasm), no gene assigned.
- Zinc [extracellular space] ⇌ Zinc [periplasm]. Zinc (Zn+2) transport via diffusion (extracellular to periplasm), encoded by WP_036878745.1.